Succinyl-CoA degradation in Nothocercus julius

Class: Ketone metabolism. Proteins placed by automatic annotation (unreviewed entries).

Sub-pathway: acetoacetyl-CoA from succinyl-CoA
Step 1 of 1: 3-oxoacid CoA-transferase (EC 2.8.3.5). Genes: Oxct1 (NOTJUL_R03098, A0A7K7VWL5)
  a 3-oxo acid + succinyl-CoA = a 3-oxoacyl-CoA + succinate [RHEA:24564]
  acetoacetate + succinyl-CoA = acetoacetyl-CoA + succinate [RHEA:25480]
